Organism: Halogranum amylolyticum. Proteins placed by automatic annotation (unreviewed entries).

Member: glycine hydroxymethyltransferase (EC 2.1.2.1). Genes: glyA (SAMN04487948_104401, A0A1H8S3C8), glyA (SAMN04487948_105367, A0A1H8SW74), glyA (SAMN04487948_110113, A0A1H8UDM2), glyA (SAMN04487948_11522, A0A1H8V9U1)
  (6R)-5,10-methylene-5,6,7,8-tetrahydrofolate + glycine + H2O = (6S)-5,6,7,8-tetrahydrofolate + L-serine [RHEA:15481]
Member: methylenetetrahydrofolate dehydrogenase (NADP(+)) (EC 1.5.1.5); methenyltetrahydrofolate cyclohydrolase (EC 3.5.4.9). Genes: folD (SAMN04487948_11528, A0A1H8V9V8)
  (6R)-5,10-methylene-5,6,7,8-tetrahydrofolate + NADP(+) = (6R)-5,10-methenyltetrahydrofolate + NADPH [RHEA:22812]
  (6R)-5,10-methenyltetrahydrofolate + H2O = (6R)-10-formyltetrahydrofolate + H(+) [RHEA:23700]
Member: methenyltetrahydrofolate cyclohydrolase (EC 3.5.4.9); methylenetetrahydrofolate dehydrogenase (NADP(+)) (EC 1.5.1.5). Genes: folD (SAMN04487948_104404, A0A1H8S3Y5)
  (6R)-5,10-methenyltetrahydrofolate + H2O = (6R)-10-formyltetrahydrofolate + H(+) [RHEA:23700]
  (6R)-5,10-methylene-5,6,7,8-tetrahydrofolate + NADP(+) = (6R)-5,10-methenyltetrahydrofolate + NADPH [RHEA:22812]

Pathway: tetrahydrofolate interconversion (one-carbon metabolism) in Halogranum amylolyticum.
